A KEGG organism pathway
Organism: Patella vulgata (common limpet) (Eukaryotes > Animals > other Protostomes > Mollusks)
Derived from the reference map by orthology, which does not show that the pathway is active here.
Only part of this genome's gene assignments is listed here.

[Reaction sequence 1]
(1) L-Glutamate => 4-Aminobutanoate. L-Glutamate <=> 4-Aminobutanoate + CO2 (R00261, EC 4.1.1.15). Catalysed by glutamate decarboxylase: 126820607.
(2) 4-Aminobutanoate <=> Succinate semialdehyde. 4-Aminobutanoate + 2-Oxoglutarate <=> Succinate semialdehyde + L-Glutamate (R01648, EC 2.6.1.19). Catalysed by 4-aminobutyrate aminotransferase / (S)-3-amino-2-methylpropionate transaminase: 126811748.
(3) Succinate semialdehyde => Succinate. Succinate semialdehyde + NAD+ + H2O <=> Succinate + NADH + H+ (R00713, EC 1.2.1.24). Catalysed by succinate-semialdehyde dehydrogenase: 126827545, 126832436.

[Reaction sequence 2 (genes listed for only part of it)]
(1) Acetyl-CoA <=> Acetoacetyl-CoA. 2 Acetyl-CoA <=> CoA + Acetoacetyl-CoA (R00238, EC 2.3.1.9). Catalysed by acetyl-CoA C-acetyltransferase: 126809704, 126812271.
(2) Acetoacetyl-CoA + Acetyl-CoA => (S)-3-Hydroxy-3-methylglutaryl-CoA. (S)-3-Hydroxy-3-methylglutaryl-CoA + CoA <=> Acetyl-CoA + H2O + Acetoacetyl-CoA (R01978, EC 2.3.3.10). Catalysed by hydroxymethylglutaryl-CoA synthase: 126832164.
(3) (S)-3-Hydroxy-3-methylglutaryl-CoA => Acetoacetate + Acetyl-CoA. (S)-3-Hydroxy-3-methylglutaryl-CoA <=> Acetyl-CoA + Acetoacetate (R01360, EC 4.1.3.4). Catalysed by hydroxymethylglutaryl-CoA lyase: 126814334.
(4) Acetoacetate <=> (R)-3-Hydroxybutanoate. (R)-3-Hydroxybutanoate + NAD+ <=> Acetoacetate + NADH + H+ (R01361, EC 1.1.1.30). Catalysed by 3-hydroxybutyrate dehydrogenase: 126810111, 126811792, 126812247, 126823551, 126827233, 130010294, 130010355.
(5) From the product of step 3: Acetoacetate => Acetone. Reaction R01366.

[Further reactions]
Acetoacetate <=> Acetoacetyl-CoA. Succinyl-CoA + Acetoacetate <=> Succinate + Acetoacetyl-CoA (R00410, EC 2.8.3.5). Catalysed by 3-oxoacid CoA-transferase: 126817759.
Acetoacetate => Acetoacetyl-CoA. ATP + Acetoacetate + CoA <=> AMP + Diphosphate + Acetoacetyl-CoA (R01357, EC 6.2.1.16). Catalysed by acetoacetyl-CoA synthetase: 126824675.
Butanoyl-CoA => Crotonoyl-CoA. Butanoyl-CoA + FAD <=> FADH2 + Crotonoyl-CoA (R01175, EC 1.3.8.1). Catalysed by butyryl-CoA dehydrogenase: 126823205.
Butanoic acid => Butanoyl-CoA. ATP + Butanoic acid + CoA <=> AMP + Diphosphate + Butanoyl-CoA (R01176, EC 6.2.1.2). Catalysed by medium-chain acyl-CoA synthetase: 126811446.
Crotonoyl-CoA <=> (S)-3-Hydroxybutanoyl-CoA. (S)-3-Hydroxybutanoyl-CoA <=> Crotonoyl-CoA + H2O (R03026, EC 4.2.1.17). Catalysed by enoyl-CoA hydratase: 126811238; enoyl-CoA hydratase / 3-hydroxyacyl-CoA dehydrogenase / 3,2-trans-enoyl-CoA isomerase: 126831728; enoyl-CoA hydratase / long-chain 3-hydroxyacyl-CoA dehydrogenase: 126819774.
(S)-3-Hydroxybutanoyl-CoA <=> Acetoacetyl-CoA. (S)-3-Hydroxybutanoyl-CoA + NAD+ <=> Acetoacetyl-CoA + NADH + H+ (R01975, EC 1.1.1.35). Catalysed by 3-hydroxyacyl-CoA dehydrogenase: 126810127; enoyl-CoA hydratase / 3-hydroxyacyl-CoA dehydrogenase / 3,2-trans-enoyl-CoA isomerase: 126831728.
2-Oxoglutarate => 2-Hydroxyglutarate. 2-Hydroxyglutarate + FAD <=> 2-Oxoglutarate + FADH2 (R03534, EC 1.1.99.2). Catalysed by 2-hydroxyglutarate dehydrogenase: 126822682.

This pathway is Butanoate metabolism - Patella vulgata (common limpet).
KEGG pathway pvul00650
Class: Metabolism > Carbohydrate metabolism

[Modules complete in this genome]
GABA (gamma-Aminobutyrate) shunt (M00027)
